One subsystem of iMM1865 (Mouse-GEM), a genome-scale metabolic model of Mus musculus: 2652 reactions and 291 genes (part 11 of 14).

1892. Transport of PheTrpLeu, Extracellular
   H+ [extracellular] + Phenylalanyl-Tryptophanyl-Leucine [extracellular] ⇌ H+ [cytoplasm] + Phenylalanyl-Tryptophanyl-Leucine [cytoplasm]
   Genes: Slc15a1 or Slc15a2

1893. Transport of Phetyr, Extracellular
   H+ [extracellular] + Phenylalanyl-Tyrosine [extracellular] ⇌ H+ [cytoplasm] + Phenylalanyl-Tyrosine [cytoplasm]
   Genes: Slc15a1 or Slc15a2

1894. Transport of PhetyrGln, Extracellular
   H+ [extracellular] + Phenylalanyl-Tyrosinyl-Glutamine [extracellular] ⇌ H+ [cytoplasm] + Phenylalanyl-Tyrosinyl-Glutamine [cytoplasm]
   Genes: Slc15a1 or Slc15a2

1895. Transport of PhetyrLys, Extracellular
   H+ [extracellular] + Phenylalanyl-Tyrosinyl-Lysine [extracellular] ⇌ H+ [cytoplasm] + Phenylalanyl-Tyrosinyl-Lysine [cytoplasm]
   Genes: Slc15a1 or Slc15a2

1896. Transport of ProArgAsp, Extracellular
   H+ [extracellular] + Prolyl-Arginyl-Aspartate [extracellular] ⇌ H+ [cytoplasm] + Prolyl-Arginyl-Aspartate [cytoplasm]
   Genes: Slc15a1 or Slc15a2

1897. Transport of ProArgCys, Extracellular
   H+ [extracellular] + Prolyl-Arginyl-Cysteine [extracellular] ⇌ H+ [cytoplasm] + Prolyl-Arginyl-Cysteine [cytoplasm]
   Genes: Slc15a1 or Slc15a2

1898. Transport of ProAsnCys, Extracellular
   H+ [extracellular] + Prolyl-Asparaginyl-Cysteine [extracellular] ⇌ H+ [cytoplasm] + Prolyl-Asparaginyl-Cysteine [cytoplasm]
   Genes: Slc15a1 or Slc15a2

1899. Transport of ProCys, Extracellular
   H+ [extracellular] + Prolyl-Cysteine [extracellular] ⇌ H+ [cytoplasm] + Prolyl-Cysteine [cytoplasm]
   Genes: Slc15a1 or Slc15a2

1900. Transport of ProGlnPro, Extracellular
   H+ [extracellular] + Prolyl-Glutaminyl-Proline [extracellular] ⇌ H+ [cytoplasm] + Prolyl-Glutaminyl-Proline [cytoplasm]
   Genes: Slc15a1 or Slc15a2

1901. Transport of ProGluLys, Extracellular
   H+ [extracellular] + Prolyl-Glutamatsyl-Lysine [extracellular] ⇌ H+ [cytoplasm] + Prolyl-Glutamatsyl-Lysine [cytoplasm]
   Genes: Slc15a1 or Slc15a2

1902. Transport of ProHis, Extracellular
   H+ [extracellular] + Prolyl-Histidine [extracellular] ⇌ H+ [cytoplasm] + Prolyl-Histidine [cytoplasm]
   Genes: Slc15a1 or Slc15a2

1903. Transport of ProHistyr, Extracellular
   H+ [extracellular] + Prolyl-Histidyl-Tyrosine [extracellular] ⇌ H+ [cytoplasm] + Prolyl-Histidyl-Tyrosine [cytoplasm]
   Genes: Slc15a1 or Slc15a2

1904. Transport of ProLeuArg, Extracellular
   H+ [extracellular] + Prolyl-Leucyl-Arginine [extracellular] ⇌ H+ [cytoplasm] + Prolyl-Leucyl-Arginine [cytoplasm]
   Genes: Slc15a1 or Slc15a2

1905. Transport of ProLysPro, Extracellular
   H+ [extracellular] + Prolyl-Lysyl-Proline [extracellular] ⇌ H+ [cytoplasm] + Prolyl-Lysyl-Proline [cytoplasm]
   Genes: Slc15a1 or Slc15a2

1906. Transport of ProPhe, Extracellular
   H+ [extracellular] + Prolyl-Phenylalanine [extracellular] ⇌ H+ [cytoplasm] + Prolyl-Phenylalanine [cytoplasm]
   Genes: Slc15a1 or Slc15a2

1907. Transport of ProProArg, Extracellular
   H+ [extracellular] + Prolyl-Prolyl-Arginine [extracellular] ⇌ H+ [cytoplasm] + Prolyl-Prolyl-Arginine [cytoplasm]
   Genes: Slc15a1 or Slc15a2

1908. Transport of ProProPro, Extracellular
   H+ [extracellular] + Prolyl-Prolyl-Proline [extracellular] ⇌ H+ [cytoplasm] + Prolyl-Prolyl-Proline [cytoplasm]
   Genes: Slc15a1 or Slc15a2

1909. Transport of ProTrpLys, Extracellular
   H+ [extracellular] + Prolyl-Tryptophanyl-Lysine [extracellular] ⇌ H+ [cytoplasm] + Prolyl-Tryptophanyl-Lysine [cytoplasm]
   Genes: Slc15a1 or Slc15a2

1910. Transport of ProTrpThr, Extracellular
   H+ [extracellular] + Prolyl-Tryptophanyl-Threonine [extracellular] ⇌ H+ [cytoplasm] + Prolyl-Tryptophanyl-Threonine [cytoplasm]
   Genes: Slc15a1 or Slc15a2

1911. Transport of ProValGln, Extracellular
   H+ [extracellular] + Prolyl-Valyl-Glutamine [extracellular] ⇌ H+ [cytoplasm] + Prolyl-Valyl-Glutamine [cytoplasm]
   Genes: Slc15a1 or Slc15a2

1912. Transport of SerArgAla, Extracellular
   H+ [extracellular] + Seryl-Arginyl-Alanine [extracellular] ⇌ H+ [cytoplasm] + Seryl-Arginyl-Alanine [cytoplasm]
   Genes: Slc15a1 or Slc15a2

1913. Transport of SerArgTrp, Extracellular
   H+ [extracellular] + Seryl-Arginyl-Tryptophan [extracellular] ⇌ H+ [cytoplasm] + Seryl-Arginyl-Tryptophan [cytoplasm]
   Genes: Slc15a1 or Slc15a2

1914. Transport of SerCysArg, Extracellular
   H+ [extracellular] + Seryl-Cysteinyl-Arginine [extracellular] ⇌ H+ [cytoplasm] + Seryl-Cysteinyl-Arginine [cytoplasm]
   Genes: Slc15a1 or Slc15a2

1915. Transport of SerGlyGlu, Extracellular
   H+ [extracellular] + Seryl-Glycyl-Glutamate [extracellular] ⇌ H+ [cytoplasm] + Seryl-Glycyl-Glutamate [cytoplasm]
   Genes: Slc15a1 or Slc15a2

1916. Transport of SerLysHis, Extracellular
   H+ [extracellular] + Seryl-Lysyl-Histidine [extracellular] ⇌ H+ [cytoplasm] + Seryl-Lysyl-Histidine [cytoplasm]
   Genes: Slc15a1 or Slc15a2

1917. Transport of SerPheLys, Extracellular
   H+ [extracellular] + Seryl-Phenylalanyl-Lysine [extracellular] ⇌ H+ [cytoplasm] + Seryl-Phenylalanyl-Lysine [cytoplasm]
   Genes: Slc15a1 or Slc15a2

1918. Transport of SerTrpHis, Extracellular
   H+ [extracellular] + Seryl-Tryptophanyl-Histidine [extracellular] ⇌ H+ [cytoplasm] + Seryl-Tryptophanyl-Histidine [cytoplasm]
   Genes: Slc15a1 or Slc15a2

1919. Transport of ThrArgtyr, Extracellular
   H+ [extracellular] + Threonyl-Arginyl-Tyrosine [extracellular] ⇌ H+ [cytoplasm] + Threonyl-Arginyl-Tyrosine [cytoplasm]
   Genes: Slc15a1 or Slc15a2

1920. Transport of ThrAsntyr, Extracellular
   H+ [extracellular] + Threonyl-Asparaginyl-Tyrosine [extracellular] ⇌ H+ [cytoplasm] + Threonyl-Asparaginyl-Tyrosine [cytoplasm]
   Genes: Slc15a1 or Slc15a2

1921. Transport of ThrGlnGlu, Extracellular
   H+ [extracellular] + Threonyl-Glutaminyl-Glutamate [extracellular] ⇌ H+ [cytoplasm] + Threonyl-Glutaminyl-Glutamate [cytoplasm]
   Genes: Slc15a1 or Slc15a2

1922. Transport of ThrGlntyr, Extracellular
   H+ [extracellular] + Threonyl-Glutaminyl-Tyrosine [extracellular] ⇌ H+ [cytoplasm] + Threonyl-Glutaminyl-Tyrosine [cytoplasm]
   Genes: Slc15a1 or Slc15a2

1923. Transport of ThrHisHis, Extracellular
   H+ [extracellular] + Threonyl-Histidinyl-Histidine [extracellular] ⇌ H+ [cytoplasm] + Threonyl-Histidinyl-Histidine [cytoplasm]
   Genes: Slc15a1 or Slc15a2

1924. Transport of ThrIleArg, Extracellular
   H+ [extracellular] + Threonyl-Isoleucyl-Arginine [extracellular] ⇌ H+ [cytoplasm] + Threonyl-Isoleucyl-Arginine [cytoplasm]
   Genes: Slc15a1 or Slc15a2

1925. Transport of ThrMetArg, Extracellular
   H+ [extracellular] + Threonyl-Methionyl-Arginine [extracellular] ⇌ H+ [cytoplasm] + Threonyl-Methionyl-Arginine [cytoplasm]
   Genes: Slc15a1 or Slc15a2

1926. Transport of ThrPheArg, Extracellular
   H+ [extracellular] + Threonyl-Phenylalanyl-Arginine [extracellular] ⇌ H+ [cytoplasm] + Threonyl-Phenylalanyl-Arginine [cytoplasm]
   Genes: Slc15a1 or Slc15a2

1927. Transport of ThrSerArg, Extracellular
   H+ [extracellular] + Threonyl-Seryl-Arginine [extracellular] ⇌ H+ [cytoplasm] + Threonyl-Seryl-Arginine [cytoplasm]
   Genes: Slc15a1 or Slc15a2

1928. Transport of ThrThrArg, Extracellular
   H+ [extracellular] + Threonyl-Threonyl-Arginine [extracellular] ⇌ H+ [cytoplasm] + Threonyl-Threonyl-Arginine [cytoplasm]
   Genes: Slc15a1 or Slc15a2

1929. Transport of ThrtyrMet, Extracellular
   H+ [extracellular] + Threonyl-Tyrosyl-Methionine [extracellular] ⇌ H+ [cytoplasm] + Threonyl-Tyrosyl-Methionine [cytoplasm]
   Genes: Slc15a1 or Slc15a2

1930. Transport of TrpAlaPro, Extracellular
   H+ [extracellular] + Tryptophanyl-Alanyl-Proline [extracellular] ⇌ H+ [cytoplasm] + Tryptophanyl-Alanyl-Proline [cytoplasm]
   Genes: Slc15a1 or Slc15a2

1931. Transport of TrpArgAla, Extracellular
   H+ [extracellular] + Tryptophanyl-Arginyl-Alanine [extracellular] ⇌ H+ [cytoplasm] + Tryptophanyl-Arginyl-Alanine [cytoplasm]
   Genes: Slc15a1 or Slc15a2

1932. Transport of TrpAspAsp, Extracellular
   H+ [extracellular] + Tryptophanyl-Aspartyl-Aspartate [extracellular] ⇌ H+ [cytoplasm] + Tryptophanyl-Aspartyl-Aspartate [cytoplasm]
   Genes: Slc15a1 or Slc15a2

1933. Transport of TrpGlnGln, Extracellular
   H+ [extracellular] + Tryptophanyl-Glutaminyl-Glutamine [extracellular] ⇌ H+ [cytoplasm] + Tryptophanyl-Glutaminyl-Glutamine [cytoplasm]
   Genes: Slc15a1 or Slc15a2

1934. Transport of TrpGluGly, Extracellular
   H+ [extracellular] + Tryptophanyl-Glutamyl-Glycine [extracellular] ⇌ H+ [cytoplasm] + Tryptophanyl-Glutamyl-Glycine [cytoplasm]
   Genes: Slc15a1 or Slc15a2

1935. Transport of TrpGluLeu, Extracellular
   H+ [extracellular] + Tryptophanyl-Glutamyl-Leucine [extracellular] ⇌ H+ [cytoplasm] + Tryptophanyl-Glutamyl-Leucine [cytoplasm]
   Genes: Slc15a1 or Slc15a2

1936. Transport of TrpGluPro, Extracellular
   H+ [extracellular] + Tryptophanyl-Glutamyl-Proline [extracellular] ⇌ H+ [cytoplasm] + Tryptophanyl-Glutamyl-Proline [cytoplasm]
   Genes: Slc15a1 or Slc15a2

1937. Transport of TrpGlutyr, Extracellular
   H+ [extracellular] + Tryptophanyl-Glutamyl-Tyrosine [extracellular] ⇌ H+ [cytoplasm] + Tryptophanyl-Glutamyl-Tyrosine [cytoplasm]
   Genes: Slc15a1 or Slc15a2

1938. Transport of TrpGlyLeu, Extracellular
   H+ [extracellular] + Tryptophanyl-Glycyl-Leucine [extracellular] ⇌ H+ [cytoplasm] + Tryptophanyl-Glycyl-Leucine [cytoplasm]
   Genes: Slc15a1 or Slc15a2

1939. Transport of TrpGlyPhe, Extracellular
   H+ [extracellular] + Tryptophanyl-Glycyl-Phenylalanine [extracellular] ⇌ H+ [cytoplasm] + Tryptophanyl-Glycyl-Phenylalanine [cytoplasm]
   Genes: Slc15a1 or Slc15a2

1940. Transport of TrpGlyVal, Extracellular
   H+ [extracellular] + Tryptophanyl-Glycyl-Valine [extracellular] ⇌ H+ [cytoplasm] + Tryptophanyl-Glycyl-Valine [cytoplasm]
   Genes: Slc15a1 or Slc15a2

1941. Transport of TrpHisMet, Extracellular
   H+ [extracellular] + Tryptophanyl-Histidyl-Methionine [extracellular] ⇌ H+ [cytoplasm] + Tryptophanyl-Histidyl-Methionine [cytoplasm]
   Genes: Slc15a1 or Slc15a2

1942. Transport of TrpIleLys, Extracellular
   H+ [extracellular] + Tryptophanyl-Isoleucyl-Lysine [extracellular] ⇌ H+ [cytoplasm] + Tryptophanyl-Isoleucyl-Lysine [cytoplasm]
   Genes: Slc15a1 or Slc15a2

1943. Transport of TrpIleTrp, Extracellular
   H+ [extracellular] + Tryptophanyl-Isoleucyl-Tryptophan [extracellular] ⇌ H+ [cytoplasm] + Tryptophanyl-Isoleucyl-Tryptophan [cytoplasm]
   Genes: Slc15a1 or Slc15a2

1944. Transport of TrpLeuVal, Extracellular
   H+ [extracellular] + Tryptophanyl-Leucyl-Valine [extracellular] ⇌ H+ [cytoplasm] + Tryptophanyl-Leucyl-Valine [cytoplasm]
   Genes: Slc15a1 or Slc15a2

1945. Transport of TrpLys, Extracellular
   H+ [extracellular] + Tryptophanyl-Lysine [extracellular] ⇌ H+ [cytoplasm] + Tryptophanyl-Lysine [cytoplasm]
   Genes: Slc15a1 or Slc15a2

1946. Transport of TrpMetArg, Extracellular
   H+ [extracellular] + Tryptophanyl-Methionyl-Arginine [extracellular] ⇌ H+ [cytoplasm] + Tryptophanyl-Methionyl-Arginine [cytoplasm]
   Genes: Slc15a1 or Slc15a2

1947. Transport of TrpMetVal, Extracellular
   H+ [extracellular] + Tryptophanyl-Methionyl-Valine [extracellular] ⇌ H+ [cytoplasm] + Tryptophanyl-Methionyl-Valine [cytoplasm]
   Genes: Slc15a1 or Slc15a2

1948. Transport of TrpPhe, Extracellular
   H+ [extracellular] + Tryptophanyl-Phenylalanine [extracellular] ⇌ H+ [cytoplasm] + Tryptophanyl-Phenylalanine [cytoplasm]
   Genes: Slc15a1 or Slc15a2

1949. Transport of TrpProGly, Extracellular
   H+ [extracellular] + Tryptophanyl-Prolyl-Glycine [extracellular] ⇌ H+ [cytoplasm] + Tryptophanyl-Prolyl-Glycine [cytoplasm]
   Genes: Slc15a1 or Slc15a2

1950. Transport of TrpProLeu, Extracellular
   H+ [extracellular] + Tryptophanyl-Prolyl-Leucine [extracellular] ⇌ H+ [cytoplasm] + Tryptophanyl-Prolyl-Leucine [cytoplasm]
   Genes: Slc15a1 or Slc15a2

1951. Transport of TrpProVal, Extracellular
   H+ [extracellular] + Tryptophanyl-Prolyl-Valine [extracellular] ⇌ H+ [cytoplasm] + Tryptophanyl-Prolyl-Valine [cytoplasm]
   Genes: Slc15a1 or Slc15a2

1952. Transport of TrpSertyr, Extracellular
   H+ [extracellular] + Tryptophanyl-Seryl-Tyrosine [extracellular] ⇌ H+ [cytoplasm] + Tryptophanyl-Seryl-Tyrosine [cytoplasm]
   Genes: Slc15a1 or Slc15a2

1953. Transport of TrpThrGlu, Extracellular
   H+ [extracellular] + Tryptophanyl-Threonyl-Glutamate [extracellular] ⇌ H+ [cytoplasm] + Tryptophanyl-Threonyl-Glutamate [cytoplasm]
   Genes: Slc15a1 or Slc15a2

1954. Transport of TrpThrIle, Extracellular
   H+ [extracellular] + Tryptophanyl-Threonyl-Isoleucine [extracellular] ⇌ H+ [cytoplasm] + Tryptophanyl-Threonyl-Isoleucine [cytoplasm]
   Genes: Slc15a1 or Slc15a2

1955. Transport of TrpThrtyr, Extracellular
   H+ [extracellular] + Tryptophanyl-Threonyl-Tyrosine [extracellular] ⇌ H+ [cytoplasm] + Tryptophanyl-Threonyl-Tyrosine [cytoplasm]
   Genes: Slc15a1 or Slc15a2

1956. Transport of TrptyrGln, Extracellular
   H+ [extracellular] + Tryptophanyl-Tyrosyl-Glutamine [extracellular] ⇌ H+ [cytoplasm] + Tryptophanyl-Tyrosyl-Glutamine [cytoplasm]
   Genes: Slc15a1 or Slc15a2

1957. Transport of Trptyrtyr, Extracellular
   H+ [extracellular] + Tryptophanyl-Tyrosyl-Tyrosine [extracellular] ⇌ H+ [cytoplasm] + Tryptophanyl-Tyrosyl-Tyrosine [cytoplasm]
   Genes: Slc15a1 or Slc15a2

1958. Transport of TrpValAsp, Extracellular
   H+ [extracellular] + Tryptophanyl-Valyl-Aspartate [extracellular] ⇌ H+ [cytoplasm] + Tryptophanyl-Valyl-Aspartate [cytoplasm]
   Genes: Slc15a1 or Slc15a2

1959. Transport of TyrAla, Extracellular
   H+ [extracellular] + Tyrosyl-Alanine [extracellular] ⇌ H+ [cytoplasm] + Tyrosyl-Alanine [cytoplasm]
   Genes: Slc15a1 or Slc15a2

1960. Transport of TyrAlaPhe, Extracellular
   H+ [extracellular] + Tyrosyl-Alaninyl-Phenylalanine [extracellular] ⇌ H+ [cytoplasm] + Tyrosyl-Alaninyl-Phenylalanine [cytoplasm]
   Genes: Slc15a1 or Slc15a2

1961. Transport of TyrArgGlu, Extracellular
   H+ [extracellular] + Tyrosyl-Arginyl-Glutamate [extracellular] ⇌ H+ [cytoplasm] + Tyrosyl-Arginyl-Glutamate [cytoplasm]
   Genes: Slc15a1 or Slc15a2

1962. Transport of TyrArgSer, Extracellular
   H+ [extracellular] + Tyrosyl-Arginyl-Serine [extracellular] ⇌ H+ [cytoplasm] + Tyrosyl-Arginyl-Serine [cytoplasm]
   Genes: Slc15a1 or Slc15a2

1963. Transport of TyrAspArg, Extracellular
   H+ [extracellular] + Tyrosyl-Aspartyl-Arginine [extracellular] ⇌ H+ [cytoplasm] + Tyrosyl-Aspartyl-Arginine [cytoplasm]
   Genes: Slc15a1 or Slc15a2

1964. Transport of TyrCysGly, Extracellular
   H+ [extracellular] + Tyrosyl-Cysteinyl-Glycine [extracellular] ⇌ H+ [cytoplasm] + Tyrosyl-Cysteinyl-Glycine [cytoplasm]
   Genes: Slc15a1 or Slc15a2

1965. Transport of TyrCysThr, Extracellular
   H+ [extracellular] + Tyrosyl-Cysteinyl-Threonine [extracellular] ⇌ H+ [cytoplasm] + Tyrosyl-Cysteinyl-Threonine [cytoplasm]
   Genes: Slc15a1 or Slc15a2

1966. Transport of TyrGlu, Extracellular
   H+ [extracellular] + Tyrosyl-Glutamate [extracellular] ⇌ H+ [cytoplasm] + Tyrosyl-Glutamate [cytoplasm]
   Genes: Slc15a1 or Slc15a2

1967. Transport of TyrLeuArg, Extracellular
   H+ [extracellular] + Tyrosyl-Leucyl-Arginine [extracellular] ⇌ H+ [cytoplasm] + Tyrosyl-Leucyl-Arginine [cytoplasm]
   Genes: Slc15a1 or Slc15a2

1968. Transport of TyrPhetyr, Extracellular
   H+ [extracellular] + Tyrosyl-Phenylalanyl-Tyrosine [extracellular] ⇌ H+ [cytoplasm] + Tyrosyl-Phenylalanyl-Tyrosine [cytoplasm]
   Genes: Slc15a1 or Slc15a2

1969. Transport of TyrThr, Extracellular
   H+ [extracellular] + Tyrosyl-Threonine [extracellular] ⇌ H+ [cytoplasm] + Tyrosyl-Threonine [cytoplasm]
   Genes: Slc15a1 or Slc15a2

1970. Transport of TyrTrpPhe, Extracellular
   H+ [extracellular] + Tyrosyl-Tryptophanyl-Phenylalanine [extracellular] ⇌ H+ [cytoplasm] + Tyrosyl-Tryptophanyl-Phenylalanine [cytoplasm]
   Genes: Slc15a1 or Slc15a2

1971. Transport of Tyrtyr, Extracellular
   H+ [extracellular] + Tyrosyl-Tyrosine [extracellular] ⇌ H+ [cytoplasm] + Tyrosyl-Tyrosine [cytoplasm]
   Genes: Slc15a1 or Slc15a2

1972. Transport of TyrValMet, Extracellular
   H+ [extracellular] + Tyrosyl-Valyl-Methionine [extracellular] ⇌ H+ [cytoplasm] + Tyrosyl-Valyl-Methionine [cytoplasm]
   Genes: Slc15a1 or Slc15a2

1973. Transport of ValArgGly, Extracellular
   H+ [extracellular] + Valyl-Arginyl-Glycine [extracellular] ⇌ H+ [cytoplasm] + Valyl-Arginyl-Glycine [cytoplasm]
   Genes: Slc15a1 or Slc15a2

1974. Transport of ValHisAsn, Extracellular
   H+ [extracellular] + Valyl-Histidyl-Asparagine [extracellular] ⇌ H+ [cytoplasm] + Valyl-Histidyl-Asparagine [cytoplasm]
   Genes: Slc15a1 or Slc15a2

1975. Transport of ValLeuPhe, Extracellular
   H+ [extracellular] + Valyl-Leucyl-Phenylalanine [extracellular] ⇌ H+ [cytoplasm] + Valyl-Leucyl-Phenylalanine [cytoplasm]
   Genes: Slc15a1 or Slc15a2

1976. Transport of ValLystyr, Extracellular
   H+ [extracellular] + Valyl-Lysyl-Tyrosine [extracellular] ⇌ H+ [cytoplasm] + Valyl-Lysyl-Tyrosine [cytoplasm]
   Genes: Slc15a1 or Slc15a2

1977. Transport of ValPheArg, Extracellular
   H+ [extracellular] + Valyl-Phenylalanyl-Arginine [extracellular] ⇌ H+ [cytoplasm] + Valyl-Phenylalanyl-Arginine [cytoplasm]
   Genes: Slc15a1 or Slc15a2

1978. Transport of ValProTrp, Extracellular
   H+ [extracellular] + Valyl-Prolyl-Tryptophan [extracellular] ⇌ H+ [cytoplasm] + Valyl-Prolyl-Tryptophan [cytoplasm]
   Genes: Slc15a1 or Slc15a2

1979. Transport of ValSerArg, Extracellular
   H+ [extracellular] + Valyl-Seryl-Arginine [extracellular] ⇌ H+ [cytoplasm] + Valyl-Seryl-Arginine [cytoplasm]
   Genes: Slc15a1 or Slc15a2

1980. Transport of ValTrpPhe, Extracellular
   H+ [extracellular] + Valyl-Tryptophanyl-Phenylalanine [extracellular] ⇌ H+ [cytoplasm] + Valyl-Tryptophanyl-Phenylalanine [cytoplasm]
   Genes: Slc15a1 or Slc15a2

1981. Transport of ValTrpVal, Extracellular
   H+ [extracellular] + Valyl-Tryptophanyl-Valine [extracellular] ⇌ H+ [cytoplasm] + Valyl-Tryptophanyl-Valine [cytoplasm]
   Genes: Slc15a1 or Slc15a2

1982. Transport of ValVal, Extracellular
   H+ [extracellular] + Valyl-Valine [extracellular] ⇌ H+ [cytoplasm] + Valyl-Valine [cytoplasm]
   Genes: Slc15a1 or Slc15a2

1983. Transport of TrpGlyAsp, Extracellular
   H+ [extracellular] + Tryptophanyl-Glycyl-Aspartate [extracellular] ⇌ H+ [cytoplasm] + Tryptophanyl-Glycyl-Aspartate [cytoplasm]
   Genes: Slc15a1 or Slc15a2

1984. Transport of 2-Palmitoylglycerophosphocholine
   2-Palmitoylglycerophosphocholine [extracellular] ⇌ 2-Palmitoylglycerophosphocholine [cytoplasm]

1985. Transport of 1-Gamma-Linolenoyl-Cholesterol, Cholesterol-Ester (18:3, Delta 6, 9, 12)
   1-Gamma-Linolenoyl-Cholesterol, Cholesterol-Ester (18:3, Delta 6, 9, 12) [extracellular] ⇌ 1-Gamma-Linolenoyl-Cholesterol, Cholesterol-Ester (18:3, Delta 6, 9, 12) [cytoplasm]

1986. Transport of 1-Gamma-Linolenoyl-Cholesterol, Cholesterol-Ester (18:2, Delta 9, 12)
   1-Linoleoyl-Cholesterol, Cholesterol-Ester (18:2, Delta 9, 12) [extracellular] ⇌ 1-Linoleoyl-Cholesterol, Cholesterol-Ester (18:2, Delta 9, 12) [cytoplasm]

1987. Transport of 1-Timnodnoyl-Cholesterol, Cholesterol-Ester (20:5, Delta 5, 8, 11, 14, 17)
   1-Timnodnoyl-Cholesterol, Cholesterol-Ester (20:5, Delta 5,8,11,14,17) [extracellular] ⇌ 1-Timnodnoyl-Cholesterol, Cholesterol-Ester (20:5, Delta 5,8,11,14,17) [cytoplasm]

1988. Transport of Cholesteryl Docosahexanoate, Cholesterol-Ester (22:6, Delta 4, 7, 10, 13, 16, 19)
   Cholesteryl Docosahexanoate, Cholesterol-Ester (22:6, Delta 4,7,10,13,16,19) [extracellular] ⇌ Cholesteryl Docosahexanoate, Cholesterol-Ester (22:6, Delta 4,7,10,13,16,19) [cytoplasm]

1989. Transport of 1-Docosatetraenoyglycerophosphoethanolamine (22:4, Delta 7, 10, 13, 16)
   1-Docosatetraenoyglycerophosphoethanolamine (22:4, Delta 7, 10, 13, 16) [extracellular] ⇌ 1-Docosatetraenoyglycerophosphoethanolamine (22:4, Delta 7, 10, 13, 16) [cytoplasm]

1990. Transport of Lysopc A C26:1 (Delta 5)
   Lysopc A C26:1 (Delta 5) [extracellular] ⇌ Lysopc A C26:1 (Delta 5) [cytoplasm]

1991. Transport of Lysopc A C28:1 (Delta 5)
   Lysopc A C28:1 (Delta 5) [extracellular] ⇌ Lysopc A C28:1 (Delta 5) [cytoplasm]

1992. Transport of Lysopc A C28:0
   Lysopc A C28:0 [extracellular] ⇌ Lysopc A C28:0 [cytoplasm]

1993. Transport of Hexanoate (N-C6:0), Extracellular
   Hexanoate (N-C6:0) [cytoplasm] ⇌ Hexanoate (N-C6:0) [extracellular]

1994. Extracellular Transport of gncore  1
   GlcNac-Alpha-1,4-Core 1 [cytoplasm] ⇌ GlcNac-Alpha-1,4-Core 1 [extracellular]

1995. Extracellular Transport of gncore  2
   GlcNac-Alpha-1,4-Core 2 [cytoplasm] ⇌ GlcNac-Alpha-1,4-Core 2 [extracellular]

1996. Transport of Homocystine
   L-Homocystine [cytoplasm] ⇌ L-Homocystine [extracellular]

1997. Ce2512Te
   13-Docosenoate [cytoplasm] ⇌ 13-Docosenoate [extracellular]

1998. 3-Methoxytyramine secretion via secretory vesicle (ATP driven)
   2 H2O [cytoplasm] + 2 ATP [cytoplasm] + 3 3-Methoxytyramine [cytoplasm] → 2 ADP [cytoplasm] + 2 H+ [cytoplasm] + 2 Orthophosphate [cytoplasm] + 3 3-Methoxytyramine [extracellular]

1999. Ethanolamine transport via diffusion  extracellular
   Ethanolamine [extracellular] ⇌ Ethanolamine [cytoplasm]

2000. Oxidized glutathione irreversible active transport (rbc)
   H2O [cytoplasm] + ATP [cytoplasm] + Glutathione Disulfide (Oxidized Glutathione) [cytoplasm] → ADP [cytoplasm] + H+ [cytoplasm] + Orthophosphate [cytoplasm] + Glutathione Disulfide (Oxidized Glutathione) [extracellular]

2001. Homocysteine transport (extracellular)
   L-Homocysteine [extracellular] ⇌ L-Homocysteine [cytoplasm]

2002. Orotic acid transport inout via proton symporter
   H+ [extracellular] + Orotate [extracellular] → H+ [cytoplasm] + Orotate [cytoplasm]

2003. Proton diffusion
   H+ [extracellular] ⇌ H+ [cytoplasm]

2004. N-Acetylgalactosamine Export
   N-Acetyl-D-Galactosamine [cytoplasm] → N-Acetyl-D-Galactosamine [extracellular]

2005. Core4 (Mucin O-Glycan) Export
   Core 4 [Golgi] → Core 4 [extracellular]

2006. Core5 (Mucin O-Glycan) Export
   Core 5 [Golgi] → Core 5 [extracellular]

2007. HMR 9660
   Core 5 [cytoplasm] ⇌ Core 5 [extracellular]

2008. Core7 (Mucin O-Glycan) Export
   Core 7 [Golgi] → Core 7 [extracellular]

2009. HMR 9661
   Core 7 [cytoplasm] ⇌ Core 7 [extracellular]

2010. Core8 (Mucin O-Glycan) Export
   Core 8 [Golgi] → Core 8 [extracellular]

2011. HMR 9662
   Core 8 [cytoplasm] ⇌ Core 8 [extracellular]

2012. Dst Antigen (Mucin O-Glycan) Export
   Disialyl-T Antigen [Golgi] → Disialyl-T Antigen [extracellular]

2013. HMR 7173
   Disialyl-T Antigen [cytoplasm] ⇌ Disialyl-T Antigen [extracellular]

2014. Galactosamine Import
   D-Galactosamine [extracellular] ⇌ D-Galactosamine [cytoplasm]

2015. Menaquinone Secretion/ Uptake (Menaquinone 10)
   Menaquinone-10 [cytoplasm] ⇌ Menaquinone-10 [extracellular]

2016. Menaquinone Secretion/ Uptake (Menaquinone 11)
   Menaquinone-11 [cytoplasm] ⇌ Menaquinone-11 [extracellular]

2017. Menaquinone Secretion/ Uptake (Menaquinone 7)
   Menaquinone-7 [cytoplasm] ⇌ Menaquinone-7 [extracellular]

2018. Menaquinone Secretion/ Uptake (Menaquinone 9)
   Menaquinone-9 [cytoplasm] ⇌ Menaquinone-9 [extracellular]

2019. De-Fuc Form of Pa6 (W/O Peptide Linkage) Transport, Lysosome to Extracellular
   De-Fuc Form Of Pa6 (Wo Peptide Linkage) [extracellular] ⇌ De-Fuc Form Of Pa6 (Wo Peptide Linkage) [cytoplasm]

2020. Stn Antigen (Mucin O-Glycan) Export
   Sialyl-Tn Antigen [Golgi] → Sialyl-Tn Antigen [extracellular]

2021. HMR 7184
   Sialyl-Tn Antigen [cytoplasm] ⇌ Sialyl-Tn Antigen [extracellular]

2022. Lipoamide Transport
   H+ [extracellular] + Lipoamide [extracellular] ⇌ H+ [cytoplasm] + Lipoamide [cytoplasm]

2023. Transport of F1Alpha, Lysosomal
   F1Alpha [extracellular] ⇌ F1Alpha [lysosome]

2024. Transport of F1Alpha, Golgi Apparatus
   F1Alpha [extracellular] ⇌ F1Alpha [Golgi]

2025. Transport of O-Methylhippurate, Extracellular
   O-Methylhippurate [cytoplasm] ⇌ O-Methylhippurate [extracellular]

2026. Transport of Phosphorylase-Limit Dextrin
   Phosphorylase-Limit Dextrin (Glycogenin-1,6{4[1,4-Glc], 4[1,4-Glc]}) [cytoplasm] ⇌ Phosphorylase-Limit Dextrin (Glycogenin-1,6{4[1,4-Glc], 4[1,4-Glc]}) [extracellular]

2027. Transport of 3Alpha, 7Alpha-Dihydroxy-5Beta-Cholestanate, Active Transport
   H2O [cytoplasm] + ATP [cytoplasm] + 3Alpha,7Alpha-Dihydroxy-5Beta-Cholestanate [cytoplasm] → ADP [cytoplasm] + H+ [cytoplasm] + Orthophosphate [cytoplasm] + 3Alpha,7Alpha-Dihydroxy-5Beta-Cholestanate [extracellular]
   Genes: Abcb11 or Abcc3

2028. Transport of 3Alpha, 7Alpha-Dihydroxy-5Beta-Cholestanate, Sodium Symport
   Sodium [cytoplasm] + 3Alpha,7Alpha-Dihydroxy-5Beta-Cholestanate [cytoplasm] ⇌ Sodium [extracellular] + 3Alpha,7Alpha-Dihydroxy-5Beta-Cholestanate [extracellular]
   Genes: Slc10a1

2029. Transport of 3Alpha, 7Alpha, 12Alpha-Trihydroxy-5Beta-Cholestanoate, Active Transport
   H2O [cytoplasm] + ATP [cytoplasm] + 3Alpha,7Alpha,12Alpha-Trihydroxy-5Beta-Cholestanoate [cytoplasm] → ADP [cytoplasm] + H+ [cytoplasm] + Orthophosphate [cytoplasm] + 3Alpha,7Alpha,12Alpha-Trihydroxy-5Beta-Cholestanoate [extracellular]
   Genes: Abcb11 or Abcc3

2030. Transport of 3Alpha, 7Alpha, 12Alpha-Trihydroxy-5Beta-Cholestanoate, Sodium Symport
   Sodium [cytoplasm] + 3Alpha,7Alpha,12Alpha-Trihydroxy-5Beta-Cholestanoate [cytoplasm] ⇌ Sodium [extracellular] + 3Alpha,7Alpha,12Alpha-Trihydroxy-5Beta-Cholestanoate [extracellular]
   Genes: Slc10a1

2031. Transport of 5Beta-Cholestane-3Alpha, 7Alpha, 26-Triol, Active Transport
   H2O [cytoplasm] + ATP [cytoplasm] + 5Beta-Cholestane-3Alpha,7Alpha,26-Triol [cytoplasm] → ADP [cytoplasm] + H+ [cytoplasm] + Orthophosphate [cytoplasm] + 5Beta-Cholestane-3Alpha,7Alpha,26-Triol [extracellular]
   Genes: Abcb11 or Abcc3

2032. Transport of 5Beta-Cholestane-3Alpha, 7Alpha, 26-Triol, Sodium Symport
   Sodium [cytoplasm] + 5Beta-Cholestane-3Alpha,7Alpha,26-Triol [cytoplasm] ⇌ Sodium [extracellular] + 5Beta-Cholestane-3Alpha,7Alpha,26-Triol [extracellular]
   Genes: Slc10a1

2033. Transport of 7Alpha-Hydroxycholest-4-En-3-One, Active Transport
   H2O [cytoplasm] + ATP [cytoplasm] + 7Alpha-Hydroxycholest-4-En-3-One [cytoplasm] → ADP [cytoplasm] + H+ [cytoplasm] + Orthophosphate [cytoplasm] + 7Alpha-Hydroxycholest-4-En-3-One [extracellular]
   Genes: Abcb11 or Abcc3

2034. Transport of 7Alpha-Hydroxycholest-4-En-3-One, Sodium Symport
   Sodium [cytoplasm] + 7Alpha-Hydroxycholest-4-En-3-One [cytoplasm] ⇌ Sodium [extracellular] + 7Alpha-Hydroxycholest-4-En-3-One [extracellular]
   Genes: Slc10a1

2035. Transport of 7Alpha, 12Alpha-Dihydroxycholest-4-En-3-One, Active Transport
   H2O [cytoplasm] + ATP [cytoplasm] + 7Alpha,12Alpha-Dihydroxycholest-4-En-3-One [cytoplasm] → ADP [cytoplasm] + H+ [cytoplasm] + Orthophosphate [cytoplasm] + 7Alpha,12Alpha-Dihydroxycholest-4-En-3-One [extracellular]
   Genes: Abcb11 or Abcc3

2036. Transport of 7-Ketolithocholate, Active Transport
   H2O [cytoplasm] + ATP [cytoplasm] + 7-Ketolithocholate [cytoplasm] → ADP [cytoplasm] + H+ [cytoplasm] + Orthophosphate [cytoplasm] + 7-Ketolithocholate [extracellular]
   Genes: Abcb11 or Abcc3

2037. Transport of 7-Ketolithocholate, Sodium Symport
   Sodium [cytoplasm] + 7-Ketolithocholate [cytoplasm] ⇌ Sodium [extracellular] + 7-Ketolithocholate [extracellular]
   Genes: Slc10a1

2038. CO2 transporter via diffusion
   CO2 [extracellular] ⇌ CO2 [cytoplasm]

2039. Transport of Glycylleucine by the apical PEPT1 amino acid transporters across the brush border cells of the enterocytes of the intestine and renal cells
   H+ [extracellular] + Glycylleucine [extracellular] → H+ [cytoplasm] + Glycylleucine [cytoplasm]
   Genes: Slc15a1

2040. H2O transport via diffusion
   H2O [extracellular] ⇌ H2O [cytoplasm]
   Genes: Aqp1 or Aqp4 or Mip or Aqp2 or Aqp5 or Aqp8

2041. Sodium proton antiporter  HNA is 11
   H+ [extracellular] + Sodium [cytoplasm] ⇌ H+ [cytoplasm] + Sodium [extracellular]
   Genes: Slc9a4 or Slc9a1 or Slc9a3 or Slc9a2 or Slc9a5

2042. O2 transport  diffusion
   Oxygen [extracellular] ⇌ Oxygen [cytoplasm]

2043. Phosphate reversible transport via symport
   H+ [extracellular] + Orthophosphate [extracellular] ⇌ H+ [cytoplasm] + Orthophosphate [cytoplasm]

2044. Guanine transport
   Guanine [extracellular] ⇌ Guanine [cytoplasm]
   Genes: Slc29a2

2045. Ammonia reversible transport
   Ammonium [extracellular] ⇌ Ammonium [cytoplasm]

2046. Hypoxanthine transport
   Hypoxanthine [extracellular] ⇌ Hypoxanthine [cytoplasm]
   Genes: Slc29a2

2047. Phosphate transport in/out via three Na+ symporter
   3 Sodium [extracellular] + Orthophosphate [extracellular] ⇌ Orthophosphate [cytoplasm] + 3 Sodium [cytoplasm]
   Genes: Slc17a4 or Slc17a3 or Slc17a2 or Slc17a1 or Slc34a1 or Slc34a2

2048. D xylose reversible transport
   Aldehydo-D-Xylose [extracellular] ⇌ Aldehydo-D-Xylose [cytoplasm]
   Genes: Slc2a3

2049. Pyridoxine transport via diffusion
   Pyridoxine [extracellular] ⇌ Pyridoxine [cytoplasm]

2050. Pyridoxal transport via diffusion
   Pyridoxal [extracellular] ⇌ Pyridoxal [cytoplasm]

2051. Pyridoxamine transport via diffusion
   Pyridoxamine [extracellular] ⇌ Pyridoxamine [cytoplasm]

2052. Ethanol reversible transport
   Ethanol [extracellular] ⇌ Ethanol [cytoplasm]

2053. Acetaldehyde reversible transport
   Acetaldehyde [extracellular] ⇌ Acetaldehyde [cytoplasm]

2054. Menaquinone Secretion/ Uptake (Menaquinone 8)
   Menaquinone-8 [cytoplasm] ⇌ Menaquinone-8 [extracellular]

2055. Transport of Phenylpyruvate via Proton Symport
   H+ [extracellular] + Keto-Phenylpyruvate [extracellular] ⇌ H+ [cytoplasm] + Keto-Phenylpyruvate [cytoplasm]
   Genes: Slc16a1 or Slc16a7 or Slc16a3

2056. Transport 3-Methoxy-4-Hydroxymandelate, Extracellular
   3-Methoxy-4-Hydroxymandelate [cytoplasm] → 3-Methoxy-4-Hydroxymandelate [extracellular]

2057. Glyoxylate transport
   Glyoxylate [cytoplasm] → Glyoxylate [extracellular]

2058. Secretion of N-Acetyl-Tyrosine
   N-Acetyl-Tyrosine [cytoplasm] → N-Acetyl-Tyrosine [extracellular]

2059. Transport of Succinylacetone
   Succinylacetone [cytoplasm] → Succinylacetone [extracellular]

2060. Secretion of Acetyl-Vanilalanine
   N-Acetylvanilalanine [cytoplasm] → N-Acetylvanilalanine [extracellular]

2061. Secretion of Vanil-Lactate
   Vanil-Lactate [cytoplasm] → Vanil-Lactate [extracellular]

2062. Transport of 2-Hydroxy-3-Methyl-Valerate
   2-Hydroxy-3-Methyl-Valerate [cytoplasm] ⇌ 2-Hydroxy-3-Methyl-Valerate [extracellular]

2063. Transport of 2-Hydroxy-Isovalerate
   2-Hydroxy-Isovalerate [cytoplasm] ⇌ 2-Hydroxy-Isovalerate [extracellular]

2064. Transport of 2-Methyl-3-Hydroxy-Butyrate, Extracellular
   2-Methyl-3-Hydroxy-Butyrate [cytoplasm] → 2-Methyl-3-Hydroxy-Butyrate [extracellular]

2065. Transport of 2-Methyl-3-Hydroxy-Valerate
   2-Methyl-3-Hydroxy-Valerate [cytoplasm] → 2-Methyl-3-Hydroxy-Valerate [extracellular]

2066. Transport of 3-Hydroxy-3-Methyl-Glutarate
   3-Hydroxy-3-Methyl-Glutarate [cytoplasm] → 3-Hydroxy-3-Methyl-Glutarate [extracellular]

2067. Transport of 3-Methyl-Glutaconate, Extracellular
   3-Methyl-Glutaconate [cytoplasm] → 3-Methyl-Glutaconate [extracellular]

2068. Transport of 3-Methyl-Glutarate
   3-Methyl-Glutarate [cytoplasm] → 3-Methyl-Glutarate [extracellular]

2069. Transport of Propionyl-Glycine, Extracellular
   Propionyl-Glycine [cytoplasm] → Propionyl-Glycine [extracellular]

2070. Transport of Mevalonate-Lactone
   Mevalonate-Lactone [cytoplasm] → Mevalonate-Lactone [extracellular]

2071. Transport of Tiglylglycine, Extracellular
   Tiglyl Glycine [cytoplasm] → Tiglyl Glycine [extracellular]

2072. Transport of 3-Hydroxy-Glutarate, Extracellular
   3-Hydroxy-Glutarate [cytoplasm] → 3-Hydroxy-Glutarate [extracellular]

2073. Transport of Glutaconate, Extracellular
   Glutaconate [cytoplasm] → Glutaconate [extracellular]

2074. Transport of 3-Hydroxy-Isovalerate, Extracellular
   3-Hydroxyisovaleric Acid [cytoplasm] → 3-Hydroxyisovaleric Acid [extracellular]

2075. Transport of 3-Hydroxy-Adipate, Extracellular
   3-Hydroxy-Adipate [cytoplasm] → 3-Hydroxy-Adipate [extracellular]

2076. Transport of 3-Hydroxy-Sebacic Acid, Extracellular
   3-Hydroxy-Sebacic Acid [cytoplasm] → 3-Hydroxy-Sebacic Acid [extracellular]

2077. Transport of 3-Hydoxy-Suberic Acid, Extracellular
   3-Hydoxy-Suberic Acid [cytoplasm] → 3-Hydoxy-Suberic Acid [extracellular]

2078. Transport of 5-Hydroxy-Hexanoate, Extracellular
   5-Hydroxyhexanoic Acid [cytoplasm] → 5-Hydroxyhexanoic Acid [extracellular]

2079. Transport of 7-Hydroxy-Octanoate, Extracellular
   7-Hydroxy-Octanoate [cytoplasm] → 7-Hydroxy-Octanoate [extracellular]

2080. Transport of Ethylmalonic Acid
   Ethylmalonic Acid [cytoplasm] → Ethylmalonic Acid [extracellular]

2081. Transport of Hexanoyl-Glycine
   Hexanoyl-Glycine [cytoplasm] → Hexanoyl-Glycine [extracellular]

2082. Transport of Methyl-Succinate
   Methyl-Succinate [cytoplasm] → Methyl-Succinate [extracellular]

2083. Transport of Suberyl-Glycine
   Suberyl-Glycine [cytoplasm] → Suberyl-Glycine [extracellular]

2084. Transport of 4-Hydroxy-Butyrate, Extracellular
   4-Hydroxy-Butyrate [cytoplasm] → 4-Hydroxy-Butyrate [extracellular]

2085. Hydroxyprogesterone Transport, Active
   H2O [cytoplasm] + ATP [cytoplasm] + Sodium [extracellular] + (20S)-20-Hydroxypregn-4-En-3-One [extracellular] → ADP [cytoplasm] + H+ [cytoplasm] + Orthophosphate [cytoplasm] + Sodium [cytoplasm] + (20S)-20-Hydroxypregn-4-En-3-One [cytoplasm]

2086. Transport of Digalactosylceramidesulfate
   Digalactosylceramidesulfate [cytoplasm] → Digalactosylceramidesulfate [extracellular]

2087. Transport of 1-Phosphatidyl-1D-Myo-Inositol
   1-Phosphatidyl-1D-Myo-Inositol [cytoplasm] → 1-Phosphatidyl-1D-Myo-Inositol [extracellular]

2088. Transport of 1-Palmitoylglycerophosphoinositol
   1-Palmitoylglycerophosphoinositol [cytoplasm] → 1-Palmitoylglycerophosphoinositol [extracellular]

2089. Transport of 1-Arachidonoylglycerophosphoinositol
   1-Arachidonoylglycerophosphoinositol [cytoplasm] → 1-Arachidonoylglycerophosphoinositol [extracellular]

2090. Transport of Sphingomyeline
   Sphingomyelin [cytoplasm] → Sphingomyelin [extracellular]

2091. Endocytosis of Sphingomyelin
   H2O [lysosome] + ATP [lysosome] + Sphingomyelin [extracellular] → H+ [lysosome] + Orthophosphate [lysosome] + Sphingomyelin [lysosome] + ADP [lysosome]

2092. Transport of Sphingomyelin (D18:0/24:1)
   Sm (D18:0/24:1), Sphingomyelin [cytoplasm] → Sm (D18:0/24:1), Sphingomyelin [extracellular]

2093. Transport of Sphingomyelin (D18:1/14:0)
   Sm (D18:1/14:0), Sphingomyelin [cytoplasm] → Sm (D18:1/14:0), Sphingomyelin [extracellular]

2094. Transport of Sphingomyelin (D18:1/15:0)
   Sm (D18:1/15:0), Sphingomyelin [cytoplasm] → Sm (D18:1/15:0), Sphingomyelin [extracellular]

2095. Transport of Sphingomyelin (D18:1/16:0)
   Sm (D18:1/16:0), Sphingomyelin [cytoplasm] → Sm (D18:1/16:0), Sphingomyelin [extracellular]

2096. Transport of Sphingomyelin (D18:1/16:1)
   Sm (D18:1/16:1), Sphingomyelin [cytoplasm] → Sm (D18:1/16:1), Sphingomyelin [extracellular]

2097. Transport of Sphingomyelin (D18:1/17:0)
   Sm (D18:1/17:0), Sphingomyelin [cytoplasm] → Sm (D18:1/17:0), Sphingomyelin [extracellular]

2098. Transport of Sphingomyelin (D18:1/18:0)
   Sm (D18:1/18:0), Sphingomyelin [cytoplasm] → Sm (D18:1/18:0), Sphingomyelin [extracellular]

2099. Transport of Sphingomyelin (D18:1/18:1)
   Sm (D18:1/18:1), Sphingomyelin [cytoplasm] → Sm (D18:1/18:1), Sphingomyelin [extracellular]

2100. Transport of Sphingomyelin (D18:1/20:0)
   Sm (D18:1/20:0), Sphingomyelin [cytoplasm] → Sm (D18:1/20:0), Sphingomyelin [extracellular]

2101. Transport of Sphingomyelin (D18:1/20:1)
   Sm (D18:1/20:1), Sphingomyelin [cytoplasm] → Sm (D18:1/20:1), Sphingomyelin [extracellular]

2102. Transport of Sphingomyelin (D18:1/21:0)
   Sm (D18:1/21:0), Sphingomyelin [cytoplasm] → Sm (D18:1/21:0), Sphingomyelin [extracellular]

2103. Transport of Sphingomyelin (D18:1/22:0)
   Sm (D18:1/22:0), Sphingomyelin [cytoplasm] → Sm (D18:1/22:0), Sphingomyelin [extracellular]

2104. Transport of Sphingomyelin (D18:1/22:1)
   Sm (D18:1/22:1), Sphingomyelin [cytoplasm] → Sm (D18:1/22:1), Sphingomyelin [extracellular]

2105. Transport of Sphingomyelin (D18:1/23:0)
   Sm (D18:1/23:0), Sphingomyelin [cytoplasm] → Sm (D18:1/23:0), Sphingomyelin [extracellular]

2106. Transport of Sphingomyelin (D18:0/24:0)
   Sm (D18:0/24:0), Sphingomyelin [cytoplasm] → Sm (D18:0/24:0), Sphingomyelin [extracellular]

2107. Transport of Sphingomyelin (D18:0/25:0)
   Sm (D18:0/25:0), Sphingomyelin [cytoplasm] → Sm (D18:0/25:0), Sphingomyelin [extracellular]

2108. Extracellular Transport of Digalactosylceramidesulfate, Active Transport
   H2O [cytoplasm] + ATP [cytoplasm] + Digalactosylceramidesulfate [cytoplasm] → ADP [cytoplasm] + H+ [cytoplasm] + Orthophosphate [cytoplasm] + Digalactosylceramidesulfate [extracellular]
   Genes: Abcb1b or Abcc1

2109. Extracellular Transport of Sphingomyeline, Active Transport
   H2O [cytoplasm] + ATP [cytoplasm] + Sphingomyelin [cytoplasm] → ADP [cytoplasm] + H+ [cytoplasm] + Orthophosphate [cytoplasm] + Sphingomyelin [extracellular]
   Genes: Abcb1b or Abcc1

2110. Transport of Sphingomyelin (D18:0/24:1), Active Transport
   H2O [cytoplasm] + ATP [cytoplasm] + Sm (D18:0/24:1), Sphingomyelin [cytoplasm] → ADP [cytoplasm] + H+ [cytoplasm] + Orthophosphate [cytoplasm] + Sm (D18:0/24:1), Sphingomyelin [extracellular]
   Genes: Abcb1b or Abcc1

2111. Transport of Sphingomyelin (D18:1/14:0), Active Transport
   H2O [cytoplasm] + ATP [cytoplasm] + Sm (D18:1/14:0), Sphingomyelin [cytoplasm] → ADP [cytoplasm] + H+ [cytoplasm] + Orthophosphate [cytoplasm] + Sm (D18:1/14:0), Sphingomyelin [extracellular]
   Genes: Abcb1b or Abcc1

2112. Transport of Sphingomyelin (D18:1/15:0), Active Transport
   H2O [cytoplasm] + ATP [cytoplasm] + Sm (D18:1/15:0), Sphingomyelin [cytoplasm] → ADP [cytoplasm] + H+ [cytoplasm] + Orthophosphate [cytoplasm] + Sm (D18:1/15:0), Sphingomyelin [extracellular]
   Genes: Abcb1b or Abcc1

2113. Transport of Sphingomyelin (D18:1/16:0), Active Transport
   H2O [cytoplasm] + ATP [cytoplasm] + Sm (D18:1/16:0), Sphingomyelin [cytoplasm] → ADP [cytoplasm] + H+ [cytoplasm] + Orthophosphate [cytoplasm] + Sm (D18:1/16:0), Sphingomyelin [extracellular]
   Genes: Abcb1b or Abcc1

Subsystem: Transport, extracellular